Pathway: GABAergic synapse - Mustela nigripes (black-footed ferret)
KEGG pathway mnp04727
Organism: Mustela nigripes (black-footed ferret) (Eukaryotes > Animals > Mammals > Carnivora)
Derived from the reference map by orthology, which does not show that the pathway is active here.
Class: Organismal Systems > Nervous system

Gamma aminobutyric acid (GABA) is the most abundant inhibitory neurotransmitter in the mammalian central nervous system (CNS). When released in the synaptic cleft, GABA binds to three major classes of receptors: GABAA, GABAB, and GABAC receptors. GABAA and GABAC receptors are ionotropic and mediate fast GABA responses by triggering chloride channel openings, while GABAB receptors are metabotropic and mediate slower GABA responses by activating G-proteins and influencing second messenger systems. GABAA receptors, the major sites for fast inhibitory neurotransmission in the CNS, are regulated by phosphorylation mechanisms, affecting both their functional properties and their cell surface mobility and trafficking. GABA release by the presynaptic terminal is negatively regulated by GABAB autoreceptors, and is cleared from the extracellular space by GABA transporters (GATs) located either on the presynaptic terminal or neighboring glial cells.

[Interactions and regulation (reference wiring, genes placed by orthology)]
  TRAK2 binds GABRA2 group (GABRA2, GABRA3, GABRA4, GABRA6, GABRA1, GABRA5, GABRB3, GABRB1, GABRB2, GABRD, GABRE, GABRG3, GABRG1, GABRG2, GABRP, GABRQ).
  GABRA2 group binds PLCL1.
  GABRA2 group binds HAP1.
  GABARAP/GABARAPL2/GABARAPL1 binds GABRA2 group.
  GABRA2 group binds NSF.
  4-Aminobutanoate activates GABBR1/GABBR2, GABRA2 group and GABRR3/GABRR1/GABRR2.
  GABBR1/GABBR2 activates GNAI3 group (GNAI3, GNAI2, GNAI1, GNAO1, GNB1, GNB2, GNB3, GNB4, GNB5, GNG2, GNG3, GNG4, GNG5, GNG7, GNG8, GNG10, GNG11, GNG12, GNG13, GNGT1, GNGT2, 132012969 [GNG5], 132017487 [GNG5], 132018736 [GNG10], 132020499 [GNG12]).
  GNAI3 group inhibits ADCY1 group (ADCY1, ADCY2, ADCY3, ADCY4, ADCY5, ADCY6, ADCY7, ADCY8, ADCY9) and CACNA1A/CACNA1B.
  ADCY1 group activates 3',5'-Cyclic AMP.
  3',5'-Cyclic AMP activates PRKACB/PRKACA.
  GABRA2 group binds GPHN.
  GNAI3 group activates KCNJ6.
  GNAI3 group inhibits CACNA1A group (CACNA1A, CACNA1B, CACNA1C, CACNA1D, CACNA1F, CACNA1S).

[Genes]
  GLS (132013399): glutaminase kidney isoform, mitochondrial isoform X1 [K01425; EC 3.5.1.2]
  GLS2 (132019807): glutaminase liver isoform, mitochondrial isoform X1 [K01425; EC 3.5.1.2]
  GAD1 (132013821): glutamate decarboxylase 1 [K01580; EC 4.1.1.15]
  GAD2 (132020083): glutamate decarboxylase 2 [K01580; EC 4.1.1.15]
  132023968: LOW QUALITY PROTEIN: glutamate decarboxylase 1-like [K01580; EC 4.1.1.15]
  132008423: LOW QUALITY PROTEIN: glutamine synthetase-like [K01915; EC 6.3.1.2]
  GLUL (132025439): glutamine synthetase isoform X1 [K01915; EC 6.3.1.2]
  PRKCA (132003742): protein kinase C alpha type [K02677; EC 2.7.11.13]
  CACNA1A (132011054): voltage-dependent P/Q-type calcium channel subunit alpha-1A isoform X1 [K04344]
  PRKACB (132001064): cAMP-dependent protein kinase catalytic subunit beta isoform X1 [K04345; EC 2.7.11.11]
  PRKACA (132011072): cAMP-dependent protein kinase catalytic subunit alpha [K04345; EC 2.7.11.11]
  GNG12 (132000997): guanine nucleotide-binding protein G(I)/G(S)/G(O) subunit gamma-12 [K04347]
  132020499: guanine nucleotide-binding protein G(I)/G(S)/G(O) subunit gamma-12-like [K04347]
  GNAO1 (132005670): guanine nucleotide-binding protein G(o) subunit alpha isoform X1 [K04534]
  GNB1 (132001826): guanine nucleotide-binding protein G(I)/G(S)/G(T) subunit beta-1 [K04536]
  GNB2 (132026562): guanine nucleotide-binding protein G(I)/G(S)/G(T) subunit beta-2 [K04537]
  GNB4 (132012030): guanine nucleotide-binding protein subunit beta-4 [K04538]
  GNB5 (131999766): guanine nucleotide-binding protein subunit beta-5 isoform X1 [K04539]
  GNG3 (132019950): guanine nucleotide-binding protein G(I)/G(S)/G(O) subunit gamma-3 [K04540]
  GNG4 (132016147): guanine nucleotide-binding protein G(I)/G(S)/G(O) subunit gamma-4 [K04541]
  GNG5 (132001069): guanine nucleotide-binding protein G(I)/G(S)/G(O) subunit gamma-5 [K04542]
  132012969: guanine nucleotide-binding protein G(I)/G(S)/G(O) subunit gamma-5-like [K04542]
  132017487: guanine nucleotide-binding protein G(I)/G(S)/G(O) subunit gamma-5 [K04542]
  GNG7 (132010751): guanine nucleotide-binding protein G(I)/G(S)/G(O) subunit gamma-7 [K04543]
  GNG8 (132005567): guanine nucleotide-binding protein G(I)/G(S)/G(O) subunit gamma-8 [K04544]
  132018736: guanine nucleotide-binding protein G(I)/G(S)/G(O) subunit gamma-10-like [K04545]
  GNG10 (132024511): guanine nucleotide-binding protein G(I)/G(S)/G(O) subunit gamma-10 [K04545]
  GNG11 (132015082): guanine nucleotide-binding protein G(I)/G(S)/G(O) subunit gamma-11 [K04546]
  GNG13 (132027069): guanine nucleotide-binding protein G(I)/G(S)/G(O) subunit gamma-13 [K04547]
  GNGT1 (132015083): guanine nucleotide-binding protein G(T) subunit gamma-T1 [K04548]
  GNGT2 (132003975): guanine nucleotide-binding protein G(I)/G(S)/G(O) subunit gamma-T2 [K04549]
  GABBR1 (132017739): gamma-aminobutyric acid type B receptor subunit 1 isoform X1 [K04615]
  GABBR2 (132024571): gamma-aminobutyric acid type B receptor subunit 2 [K04615]
  GNAI3 (132001262): guanine nucleotide-binding protein G(i) subunit alpha-3 [K04630]
  GNAI2 (132011347): guanine nucleotide-binding protein G(i) subunit alpha-2 [K04630]
  GNAI1 (132015994): guanine nucleotide-binding protein G(i) subunit alpha-1 [K04630]
  HAP1 (132004117): huntingtin-associated protein 1 [K04647]
  CACNA1B (132024930): voltage-dependent N-type calcium channel subunit alpha-1B [K04849]
  CACNA1C (132019988): voltage-dependent L-type calcium channel subunit alpha-1C isoform X1 [K04850]
  CACNA1D (132011423): voltage-dependent L-type calcium channel subunit alpha-1D isoform X1 [K04851]
  CACNA1F (132007466): voltage-dependent L-type calcium channel subunit alpha-1F isoform X1 [K04853]
  CACNA1S (132026153): voltage-dependent L-type calcium channel subunit alpha-1S [K04857]
  KCNJ6 (132012398): G protein-activated inward rectifier potassium channel 2 [K05000]
  SLC6A1 (132011562): solute carrier family 6 (neurotransmitter transporter, GABA) member 1 [K05034]
  SLC6A11 (132011561): solute carrier family 6 (neurotransmitter transporter, GABA) member 11 [K05044]
  SLC6A12 (132019973): solute carrier family 6 (neurotransmitter transporter, betaine/GABA) member 12 [K05045]
  SLC6A13 (132020832): solute carrier family 6 (neurotransmitter transporter, GABA) member 13 [K05046]
  GABRA2 (132005870): gamma-aminobutyric acid receptor subunit alpha-2 isoform X1 [K05175]
  GABRA3 (132007680): gamma-aminobutyric acid receptor subunit alpha-3 [K05175]
  GABRA4 (132015571): gamma-aminobutyric acid receptor subunit alpha-4 [K05175]
  GABRA6 (132028385): gamma-aminobutyric acid receptor subunit alpha-6 isoform X1 [K05175]
  GABRA1 (132028386): gamma-aminobutyric acid receptor subunit alpha-1 [K05175]
  GABRA5 (132029120): gamma-aminobutyric acid receptor subunit alpha-5 [K05175]
  GABRB3 (131999127): gamma-aminobutyric acid receptor subunit beta-3 isoform X1 [K05181]
  GABRB1 (132015578): gamma-aminobutyric acid receptor subunit beta-1 [K05181]
  GABRB2 (132028384): gamma-aminobutyric acid receptor subunit beta-2 isoform X1 [K05181]
  GABRD (132001061): gamma-aminobutyric acid receptor subunit delta [K05184]
  GABRE (132006849): gamma-aminobutyric acid receptor subunit epsilon [K05185]
  GABRG3 (131999128): gamma-aminobutyric acid receptor subunit gamma-3 [K05186]
  GABRG1 (132005854): gamma-aminobutyric acid receptor subunit gamma-1 isoform X1 [K05186]
  GABRG2 (132028387): gamma-aminobutyric acid receptor subunit gamma-2 isoform X1 [K05186]
  GABRP (132027827): gamma-aminobutyric acid receptor subunit pi [K05189]
  GABRR3 (132010246): gamma-aminobutyric acid receptor subunit rho-3 [K05190]
  GABRR1 (132017454): gamma-aminobutyric acid receptor subunit rho-1 [K05190]
  GABRR2 (132017455): gamma-aminobutyric acid receptor subunit rho-2 [K05190]
  GABRQ (132007573): gamma-aminobutyric acid receptor subunit theta [K05192]
  SRC (132021907): proto-oncogene tyrosine-protein kinase Src isoform X1 [K05704; EC 2.7.10.2]
  NSF (132003359): vesicle-fusing ATPase isoform X1 [K06027; EC 3.6.4.6]
  GNB3 (132019915): guanine nucleotide-binding protein G(I)/G(S)/G(T) subunit beta-3 [K07825]
  GNG2 (131999942): guanine nucleotide-binding protein G(I)/G(S)/G(O) subunit gamma-2 [K07826]
  ADCY1 (132016088): adenylate cyclase type 1 isoform X1 [K08041; EC 4.6.1.1]
  ADCY2 (132028199): adenylate cyclase type 2 [K08042; EC 4.6.1.1]
  ADCY3 (132021183): adenylate cyclase type 3 isoform X1 [K08043; EC 4.6.1.1]
  ADCY4 (131999850): adenylate cyclase type 4 isoform X1 [K08044; EC 4.6.1.1]
  ADCY5 (132011863): adenylate cyclase type 5 isoform X1 [K08045; EC 4.6.1.1]
  ADCY6 (132019632): adenylate cyclase type 6 [K08046; EC 4.6.1.1]
  ADCY7 (132005324): adenylate cyclase type 7 isoform X1 [K08047; EC 4.6.1.1]
  ADCY8 (132014306): adenylate cyclase type 8 isoform X1 [K08048; EC 4.6.1.1]
  ADCY9 (132026955): adenylate cyclase type 9 isoform X1 [K08049; EC 4.6.1.1]
  GABARAP (132003618): gamma-aminobutyric acid receptor-associated protein [K08341]
  GABARAPL2 (132004784): gamma-aminobutyric acid receptor-associated protein-like 2 [K08341]
  GABARAPL1 (132019486): gamma-aminobutyric acid receptor-associated protein-like 1 isoform X1 [K08341]
  ABAT (132026915): 4-aminobutyrate aminotransferase, mitochondrial [K13524; EC 2.6.1.19, 2.6.1.22]
  SLC38A3 (132011345): solute carrier family 38 (sodium-coupled neutral amino acid transporter), member 3 [K13576]
  SLC38A2 (132019612): solute carrier family 38 (sodium-coupled neutral amino acid transporter), member 2 [K14207]
  SLC38A1 (132019613): solute carrier family 38 (sodium-coupled neutral amino acid transporter), member 1 [K14990]
  SLC38A5 (132007316): solute carrier family 38 (sodium-coupled neutral amino acid transporter), member 5 [K14992]
  SLC32A1 (132021919): solute carrier family 32 (vesicular inhibitory amino acid transporter) [K15015]
  TRAK2 (132013452): trafficking kinesin-binding protein 2 [K15374]
  PLCL1 (132013425): inactive phospholipase C-like protein 1 isoform X1 [K15375]
  GPHN (132000040): gephyrin isoform X1 [K15376; EC 2.10.1.1, 2.7.7.75]
  PRKCB (132026832): protein kinase C beta type isoform X1 [K19662; EC 2.7.11.13]
  PRKCG (132004993): protein kinase C gamma type [K19663; EC 2.7.11.13]
  SLC12A5 (132021988): solute carrier family 12 (potassium/chloride transporter), member 5 [K23967]
